Lipopolysaccharide biosynthesis - Roseicyclus elongatus
KEGG pathway red00540
Organism: Roseicyclus elongatus (Prokaryotes > Bacteria > Alphaproteobacteria > Roseicyclus)
Derived from the reference map by orthology, which does not show that the pathway is active here.
Class: Metabolism > Glycan biosynthesis and metabolism

[KDO2-lipid A biosynthesis, Raetz pathway, LpxL-LpxM type (module M00060, partly present)]
1. UDP-N-acetyl-alpha-D-glucosamine => UDP-3-O-(3-hydroxytetradecanoyl)-N-acetylglucosamine. (3R)-3-Hydroxytetradecanoyl-[acyl-carrier protein] + UDP-N-acetyl-alpha-D-glucosamine <=> Acyl-carrier protein + UDP-3-O-(3-hydroxytetradecanoyl)-N-acetylglucosamine (R04567, EC 2.3.1.129). Catalysed by UDP-N-acetylglucosamine acyltransferase: roselon_02707.
2. UDP-3-O-(3-hydroxytetradecanoyl)-N-acetylglucosamine => UDP-3-O-(3-hydroxytetradecanoyl)-D-glucosamine. UDP-3-O-(3-hydroxytetradecanoyl)-N-acetylglucosamine + H2O <=> UDP-3-O-(3-hydroxytetradecanoyl)-D-glucosamine + Acetate (R04587, EC 3.5.1.108). Catalysed by UDP-3-O-[3-hydroxymyristoyl] N-acetylglucosamine deacetylase: roselon_03432.
3. UDP-3-O-(3-hydroxytetradecanoyl)-D-glucosamine => UDP-2,3-bis(3-hydroxytetradecanoyl)glucosamine. UDP-3-O-(3-hydroxytetradecanoyl)-D-glucosamine + (3R)-3-Hydroxytetradecanoyl-[acyl-carrier protein] <=> UDP-2,3-bis(3-hydroxytetradecanoyl)glucosamine + Acyl-carrier protein (R04550, EC 2.3.1.191). Catalysed by UDP-3-O-[3-hydroxymyristoyl] glucosamine N-acyltransferase: roselon_03002.
4. UDP-2,3-bis(3-hydroxytetradecanoyl)glucosamine => Lipid X. UDP-2,3-bis(3-hydroxytetradecanoyl)glucosamine + H2O <=> UMP + Lipid X (R04549, EC 3.6.1.54). Catalysed by UDP-2,3-diacylglucosamine hydrolase: roselon_02708.
5. UDP-2,3-bis(3-hydroxytetradecanoyl)glucosamine + Lipid X => Lipid A disaccharide. UDP-2,3-bis(3-hydroxytetradecanoyl)glucosamine + Lipid X <=> UDP + Lipid A disaccharide (R04606, EC 2.4.1.182). Catalysed by lipid-A-disaccharide synthase: roselon_02709.
6. Lipid A disaccharide => 2,3,2'3'-Tetrakis(3-hydroxytetradecanoyl)-D-glucosaminyl-1,6-beta-D-glucosamine 1,4'-bisphosphate. ATP + Lipid A disaccharide <=> ADP + 2,3,2'3'-Tetrakis(3-hydroxytetradecanoyl)-D-glucosaminyl-1,6-beta-D-glucosamine 1,4'-bisphosphate (R04657, EC 2.7.1.130). Catalysed by tetraacyldisaccharide 4'-kinase: roselon_00866.
7. 2,3,2'3'-Tetrakis(3-hydroxytetradecanoyl)-D-glucosaminyl-1,6-beta-D-glucosamine 1,4'-bisphosphate => 3-Deoxy-D-manno-octulosonyl-lipid IV(A). 2,3,2'3'-Tetrakis(3-hydroxytetradecanoyl)-D-glucosaminyl-1,6-beta-D-glucosamine 1,4'-bisphosphate + CMP-3-deoxy-D-manno-octulosonate <=> 3-Deoxy-D-manno-octulosonyl-lipid IV(A) + CMP (R04658, EC 2.4.99.12). Catalysed by 3-deoxy-D-manno-octulosonic-acid transferase: roselon_00865.
8. 3-Deoxy-D-manno-octulosonyl-lipid IV(A) => KDO2-lipid IVA. 3-Deoxy-D-manno-octulosonyl-lipid IV(A) + CMP-3-deoxy-D-manno-octulosonate <=> KDO2-lipid IVA + CMP (R05074, EC 2.4.99.13). Catalysed by 3-deoxy-D-manno-octulosonic-acid transferase: roselon_00865.
9. KDO2-lipid IVA => Lauroyl-KDO2-lipid IV(A). Dodecanoyl-[acyl-carrier protein] + KDO2-lipid IVA <=> Lauroyl-KDO2-lipid IV(A) + Acyl-carrier protein (R05146, EC 2.3.1.241). Catalysed by Kdo2-lipid IVA lauroyltransferase/acyltransferase: roselon_02389, roselon_03272.
10. Lauroyl-KDO2-lipid IV(A) => KDO2-lipid A. Reaction R05075. No gene is listed for this step.

[Further reactions]
D-Arabinose 5-phosphate => 3-Deoxy-D-manno-octulosonate 8-phosphate. 3-Deoxy-D-manno-octulosonate 8-phosphate + Orthophosphate <=> Phosphoenolpyruvate + D-Arabinose 5-phosphate + H2O (R03254, EC 2.5.1.55). Catalysed by 2-dehydro-3-deoxyphosphooctonate aldolase (KDO 8-P synthase): roselon_00529.
3-Deoxy-D-manno-octulosonate => CMP-3-deoxy-D-manno-octulosonate. CTP + 3-Deoxy-D-manno-octulosonate <=> Diphosphate + CMP-3-deoxy-D-manno-octulosonate (R03351, EC 2.7.7.38). Catalysed by 3-deoxy-manno-octulosonate cytidylyltransferase (CMP-KDO synthetase): roselon_01040.
Octadecanoyl-[acyl-carrier protein] + H. pylori KDO2-lipid IVA <=> Stearoyl-KDO2-lipid IVA + Acyl-carrier protein (R12193, EC 2.3.1.-). Catalysed by Kdo2-lipid IVA lauroyltransferase/acyltransferase: roselon_02389, roselon_03272.
D-Arabinose 5-phosphate <=> D-Ribulose 5-phosphate (R01530, EC 5.3.1.13). Catalysed by arabinose-5-phosphate isomerase: roselon_01164.
3-Deoxy-D-manno-octulosonyl-lipid IV(A) + CMP-3-deoxy-D-manno-octulosonate <=> Di[3-deoxy-D-manno-octulosonyl]-lipid IV(A) + CMP (R06285, EC 2.4.99.13). Catalysed by 3-deoxy-D-manno-octulosonic-acid transferase: roselon_00865.
